Amino acids and related molecules in Desulfovibrio cuneatus DSM 11391
Subsystem of EMBL GEMs Desulfovibrio cuneatus DSM 11391, a genome-scale metabolic model of Desulfovibrio cuneatus DSM 11391. It holds 5 reactions and 5 genes.
The model file names no subsystems; reactions are grouped by the subsystem or pathway that their identifiers have in BiGG, VMH, KEGG or MetaCyc, so a group may be only a fragment of its pathway.

- N2-Acetyl-L-ornithine + H2O → Acetate + L Ornithine in the cytosol. Acetylornithine deacetylase (EC 3.5.1.14, 3.5.1.16), encoded by WP_027186981.1.
- Carbamoyl phosphate + L Ornithine ⇌ L-Citrulline + H+ + Phosphate in the cytosol. Ornithine carbamoyltransferase (EC 2.1.3.3), no gene assigned.
- L-Glutamine + 5-[(5-phospho-1-deoxyribulos-1-ylamino)methylideneamino]-1-(5-phosphoribosyl)imidazole-4-carboxamide → 5-Amino-1-(5-Phospho-D-ribosyl)imidazole-4-carboxamide + D-erythro-1-(Imidazol-4-yl)glycerol 3-phosphate + L-Glutamate + 2 H+ in the cytosol. Imidazole glycerol 3 phosphate synthase (EC 2.4.2.-, 4.1.3.-, 4.3.2.), encoded by WP_027187382.1.
- D-erythro-1-(Imidazol-4-yl)glycerol 3-phosphate + H+ → H2O + 3-(Imidazol-4-yl)-2-oxopropyl phosphate in the cytosol. Imidazoleglycerol phosphate dehydratase (EC 4.2.1.19), encoded by WP_027186678.1.
- L-Glutamate + 3-(Imidazol-4-yl)-2-oxopropyl phosphate → 2-Oxoglutarate + H+ + L-Histidinol phosphate in the cytosol. Histidinol phosphate transaminase (EC 2.6.1.9), encoded by WP_027187383.1 or WP_027187541.1.